Pathway: Purine metabolism - Candidatus Kinetoplastidibacterium stringomonadis
KEGG pathway kon00230
Organism: Candidatus Kinetoplastidibacterium stringomonadis (Prokaryotes > Bacteria > Betaproteobacteria > Kinetoplastidibacterium)
Projected from a reference pathway through KEGG orthologs, so not all of it need apply to this organism.
Class: Metabolism > Nucleotide metabolism

## De novo purine biosynthesis, PRPP + glutamine => IMP (module M00048, complete in this genome)
1. 5-Phospho-alpha-D-ribose 1-diphosphate + L-Glutamine => 5-Phosphoribosylamine. 5-Phosphoribosylamine + Diphosphate + L-Glutamate <=> L-Glutamine + 5-Phospho-alpha-D-ribose 1-diphosphate + H2O (R01072, EC 2.4.2.14). Catalysed by amidophosphoribosyltransferase: CONE_0544.
2. 5-Phosphoribosylamine => 5'-Phosphoribosylglycinamide. ATP + 5-Phosphoribosylamine + Glycine <=> ADP + Orthophosphate + 5'-Phosphoribosylglycinamide (R04144, EC 6.3.4.13). Catalysed by phosphoribosylamine---glycine ligase: CONE_0420.
3. 5'-Phosphoribosylglycinamide => 5'-Phosphoribosyl-N-formylglycinamide. 10-Formyltetrahydrofolate + 5'-Phosphoribosylglycinamide <=> Tetrahydrofolate + 5'-Phosphoribosyl-N-formylglycinamide (R04325, EC 2.1.2.2). Catalysed by phosphoribosylglycinamide formyltransferase 1: CONE_0451.
4. 5'-Phosphoribosyl-N-formylglycinamide => 2-(Formamido)-N1-(5'-phosphoribosyl)acetamidine. ATP + 5'-Phosphoribosyl-N-formylglycinamide + L-Glutamine + H2O <=> ADP + Orthophosphate + 2-(Formamido)-N1-(5'-phosphoribosyl)acetamidine + L-Glutamate (R04463, EC 6.3.5.3). Catalysed by phosphoribosylformylglycinamidine synthase: CONE_0540.
5. 2-(Formamido)-N1-(5'-phosphoribosyl)acetamidine => Aminoimidazole ribotide. ATP + 2-(Formamido)-N1-(5'-phosphoribosyl)acetamidine <=> ADP + Orthophosphate + Aminoimidazole ribotide (R04208, EC 6.3.3.1). Catalysed by phosphoribosylformylglycinamidine cyclo-ligase: CONE_0823.
6. Aminoimidazole ribotide => 5-Carboxyamino-1-(5-phospho-D-ribosyl)imidazole. ATP + Aminoimidazole ribotide + HCO3- <=> ADP + Orthophosphate + 5-Carboxyamino-1-(5-phospho-D-ribosyl)imidazole (R07404, EC 6.3.4.18). Catalysed by 5-(carboxyamino)imidazole ribonucleotide synthase: CONE_0351.
7. 5-Carboxyamino-1-(5-phospho-D-ribosyl)imidazole <=> 1-(5-Phospho-D-ribosyl)-5-amino-4-imidazolecarboxylate (R07405, EC 5.4.99.18). Catalysed by 5-(carboxyamino)imidazole ribonucleotide mutase: CONE_0350.
8. 1-(5-Phospho-D-ribosyl)-5-amino-4-imidazolecarboxylate <=> 1-(5'-Phosphoribosyl)-5-amino-4-(N-succinocarboxamide)-imidazole. ATP + 1-(5-Phospho-D-ribosyl)-5-amino-4-imidazolecarboxylate + L-Aspartate <=> ADP + Orthophosphate + 1-(5'-Phosphoribosyl)-5-amino-4-(N-succinocarboxamide)-imidazole (R04591, EC 6.3.2.6). Catalysed by phosphoribosylaminoimidazole-succinocarboxamide synthase: CONE_0349.
9. 1-(5'-Phosphoribosyl)-5-amino-4-(N-succinocarboxamide)-imidazole <=> 1-(5'-Phosphoribosyl)-5-amino-4-imidazolecarboxamide. 1-(5'-Phosphoribosyl)-5-amino-4-(N-succinocarboxamide)-imidazole <=> Fumarate + 1-(5'-Phosphoribosyl)-5-amino-4-imidazolecarboxamide (R04559, EC 4.3.2.2). Catalysed by adenylosuccinate lyase: CONE_0590.
10. 1-(5'-Phosphoribosyl)-5-amino-4-imidazolecarboxamide => 1-(5'-Phosphoribosyl)-5-formamido-4-imidazolecarboxamide. 10-Formyltetrahydrofolate + 1-(5'-Phosphoribosyl)-5-amino-4-imidazolecarboxamide <=> Tetrahydrofolate + 1-(5'-Phosphoribosyl)-5-formamido-4-imidazolecarboxamide (R04560, EC 2.1.2.3). Catalysed by phosphoribosylaminoimidazolecarboxamide formyltransferase / IMP cyclohydrolase: CONE_0801.
11. 1-(5'-Phosphoribosyl)-5-formamido-4-imidazolecarboxamide <=> IMP. IMP + H2O <=> 1-(5'-Phosphoribosyl)-5-formamido-4-imidazolecarboxamide (R01127, EC 3.5.4.10). Catalysed by phosphoribosylaminoimidazolecarboxamide formyltransferase / IMP cyclohydrolase: CONE_0801.

## Guanine ribonucleotide biosynthesis, IMP => GDP,GTP (module M00050, complete in this genome)
1. IMP => Xanthosine 5'-phosphate. IMP + NAD+ + H2O <=> Xanthosine 5'-phosphate + NADH + H+ (R01130, EC 1.1.1.205). Catalysed by IMP dehydrogenase: CONE_0578.
2. Xanthosine 5'-phosphate => GMP. ATP + Xanthosine 5'-phosphate + Ammonia <=> AMP + Diphosphate + GMP (R01230, EC 6.3.5.2). Catalysed by GMP synthase (glutamine-hydrolysing): CONE_0577. Alternatively: ATP + Xanthosine 5'-phosphate + L-Glutamine + H2O <=> AMP + Diphosphate + GMP + L-Glutamate (R01231, EC 6.3.5.2). Catalysed by GMP synthase (glutamine-hydrolysing): CONE_0577.
3. GMP <=> GDP. ATP + GMP <=> ADP + GDP (R00332, EC 2.7.4.8). Catalysed by guanylate kinase: CONE_0502.
4. GDP <=> GTP. ATP + GDP <=> ADP + GTP (R00330, EC 2.7.4.6). Catalysed by nucleoside-diphosphate kinase: CONE_0630.

## Adenine ribonucleotide biosynthesis, IMP => ADP,ATP (module M00049, complete in this genome)
1. IMP => N6-(1,2-Dicarboxyethyl)-AMP. GTP + IMP + L-Aspartate <=> GDP + Orthophosphate + N6-(1,2-Dicarboxyethyl)-AMP (R01135, EC 6.3.4.4). Catalysed by adenylosuccinate synthase: CONE_0615.
2. N6-(1,2-Dicarboxyethyl)-AMP => AMP. N6-(1,2-Dicarboxyethyl)-AMP <=> Fumarate + AMP (R01083, EC 4.3.2.2). Catalysed by adenylosuccinate lyase: CONE_0590.
3. AMP <=> ADP. ATP + AMP <=> 2 ADP (R00127, EC 2.7.4.3). Catalysed by adenylate kinase: CONE_0508.
4. ADP <=> ATP. ATP + NDP <=> ADP + Nucleoside triphosphate (R00331, EC 2.7.4.6). Catalysed by nucleoside-diphosphate kinase: CONE_0630.

## Deoxyribonucleotide biosynthesis, ADP/GDP/CDP/UDP => dATP/dGTP/dCTP/dUTP (module M00053, complete in this genome)
1. ADP => dADP. dADP + Thioredoxin disulfide + H2O <=> Thioredoxin + ADP (R02017, EC 1.17.4.1). Catalysed by ribonucleoside-diphosphate reductase alpha chain: CONE_0040; ribonucleoside-diphosphate reductase beta chain: CONE_0041.
2. dADP <=> dATP. ATP + dADP <=> ADP + dATP (R01137, EC 2.7.4.6). Catalysed by nucleoside-diphosphate kinase: CONE_0630.
3. New starting compound: GDP => dGDP. dGDP + Thioredoxin disulfide + H2O <=> GDP + Thioredoxin (R02019, EC 1.17.4.1). Catalysed by ribonucleoside-diphosphate reductase alpha chain: CONE_0040; ribonucleoside-diphosphate reductase beta chain: CONE_0041.
4. dGDP <=> dGTP. ATP + dGDP <=> ADP + dGTP (R01857, EC 2.7.4.6). Catalysed by nucleoside-diphosphate kinase: CONE_0630.
5. New starting compound: CDP => dCDP. dCDP + Thioredoxin disulfide + H2O <=> Thioredoxin + CDP (R02024, EC 1.17.4.1). Catalysed by ribonucleoside-diphosphate reductase alpha chain: CONE_0040; ribonucleoside-diphosphate reductase beta chain: CONE_0041.
6. dCDP => dCTP. ATP + dCDP <=> ADP + dCTP (R02326, EC 2.7.4.6). Catalysed by nucleoside-diphosphate kinase: CONE_0630.
7. New starting compound: UDP => dUDP. dUDP + Thioredoxin disulfide + H2O <=> Thioredoxin + UDP (R02018, EC 1.17.4.1). Catalysed by ribonucleoside-diphosphate reductase alpha chain: CONE_0040; ribonucleoside-diphosphate reductase beta chain: CONE_0041.
8. dUDP => dUTP. ATP + dUDP <=> ADP + dUTP (R02331, EC 2.7.4.6). Catalysed by nucleoside-diphosphate kinase: CONE_0630.

## Further reactions
  IMP => Inosine. IMP + H2O <=> Inosine + Orthophosphate (R01126, EC 3.1.3.5). Catalysed by 5'/3'-nucleotidase: CONE_0488.
  AMP => Adenosine. AMP + H2O <=> Adenosine + Orthophosphate (R00183, EC 3.1.3.5). Catalysed by 5'/3'-nucleotidase: CONE_0488.
  GMP => Guanosine. GMP + H2O <=> Guanosine + Orthophosphate (R01227, EC 3.1.3.5). Catalysed by 5'/3'-nucleotidase: CONE_0488.
  D-Ribose 5-phosphate => 5-Phospho-alpha-D-ribose 1-diphosphate. ATP + D-Ribose 5-phosphate <=> AMP + 5-Phospho-alpha-D-ribose 1-diphosphate (R01049, EC 2.7.6.1). Catalysed by ribose-phosphate pyrophosphokinase: CONE_0312.
  AMP => Adenine. AMP + H2O <=> Adenine + D-Ribose 5-phosphate (R00182, EC 3.2.2.4). Catalysed by AMP nucleosidase: CONE_0503.
  dAMP <=> dADP. ATP + dAMP <=> ADP + dADP (R01547, EC 2.7.4.3). Catalysed by adenylate kinase: CONE_0508.
  dAMP <=> Deoxyadenosine. dAMP + H2O <=> Deoxyadenosine + Orthophosphate (R02088, EC 3.1.3.5). Catalysed by 5'/3'-nucleotidase: CONE_0488.
  Xanthosine 5'-phosphate => Xanthosine. Xanthosine 5'-phosphate + H2O <=> Xanthosine + Orthophosphate (R02719, EC 3.1.3.5). Catalysed by 5'/3'-nucleotidase: CONE_0488.
  P1,P4-Bis(5'-adenosyl)tetraphosphate => ADP. P1,P4-Bis(5'-adenosyl)tetraphosphate + H2O <=> 2 ADP (R00125, EC 3.6.1.41). Catalysed by bis(5'-nucleosyl)-tetraphosphatase (symmetrical): CONE_0052.
  dGTP => dGMP. dGTP + H2O <=> dGMP + Diphosphate (R01855, EC 3.6.1.-). Catalysed by XTP/dITP diphosphohydrolase: CONE_0585.
  dGMP <=> Deoxyguanosine. dGMP + H2O <=> Deoxyguanosine + Orthophosphate (R01968, EC 3.1.3.5). Catalysed by 5'/3'-nucleotidase: CONE_0488.
  dGMP <=> dGDP. ATP + dGMP <=> ADP + dGDP (R02090, EC 2.7.4.8). Catalysed by guanylate kinase: CONE_0502.
  N6-Succino-2-amino-2'-deoxyadenylate => dZMP. N6-Succino-2-amino-2'-deoxyadenylate <=> dZMP + Fumarate (R12851, EC 4.3.2.2). Catalysed by adenylosuccinate lyase: CONE_0590.
  dZMP => dZDP. dZMP + ATP <=> dZDP + ADP (R12852, EC 2.7.4.8). Catalysed by guanylate kinase: CONE_0502.
  dZDP => dZTP. dZDP + ATP <=> dZTP + ADP (R12853, EC 2.7.4.6). Catalysed by nucleoside-diphosphate kinase: CONE_0630.
  GTP => Guanosine 3'-diphosphate 5'-triphosphate. ATP + GTP <=> AMP + Guanosine 3'-diphosphate 5'-triphosphate (R00429, EC 2.7.6.5). Catalysed by GTP pyrophosphokinase: CONE_0723; GTP diphosphokinase / guanosine-3',5'-bis(diphosphate) 3'-diphosphatase: CONE_0500.
  Guanosine 3',5'-bis(diphosphate) <=> GDP. Guanosine 3',5'-bis(diphosphate) + H2O <=> GDP + Diphosphate (R00336, EC 3.1.7.2). Catalysed by GTP diphosphokinase / guanosine-3',5'-bis(diphosphate) 3'-diphosphatase: CONE_0500.
  IDP <=> ITP. ATP + IDP <=> ADP + ITP (R00722, EC 2.7.4.6). Catalysed by nucleoside-diphosphate kinase: CONE_0630.
  ITP => IMP. ITP + H2O <=> IMP + Diphosphate (R00720, EC 3.6.1.66). Catalysed by XTP/dITP diphosphohydrolase: CONE_0585.
  XTP => Xanthosine 5'-phosphate. XTP + H2O <=> Xanthosine 5'-phosphate + Diphosphate (R02720, EC 3.6.1.66). Catalysed by XTP/dITP diphosphohydrolase: CONE_0585.
  dIDP <=> dITP. ATP + dIDP <=> ADP + dITP (R03530, EC 2.7.4.6). Catalysed by nucleoside-diphosphate kinase: CONE_0630.
  dITP => 2'-Deoxyinosine 5'-phosphate. dITP + H2O <=> 2'-Deoxyinosine 5'-phosphate + Diphosphate (R03531, EC 3.6.1.66). Catalysed by XTP/dITP diphosphohydrolase: CONE_0585.
  3'-AMP => Adenosine. 3'-AMP + H2O <=> Adenosine + Orthophosphate (R01562, EC 3.1.3.6). Catalysed by 5'/3'-nucleotidase: CONE_0488.
  Guanosine 3'-phosphate => Guanosine. Guanosine 3'-phosphate + H2O <=> Guanosine + Orthophosphate (R02148, EC 3.1.3.6). Catalysed by 5'/3'-nucleotidase: CONE_0488.

## Modules complete in this genome
  De novo purine biosynthesis, PRPP + glutamine => IMP (M00048)
  Adenine ribonucleotide biosynthesis, IMP => ADP,ATP (M00049)
  Guanine ribonucleotide biosynthesis, IMP => GDP,GTP (M00050)
  Deoxyribonucleotide biosynthesis, ADP/GDP/CDP/UDP => dATP/dGTP/dCTP/dUTP (M00053)
  PRPP biosynthesis, ribose-5P => PRPP (M00005)
